One subsystem of EMBL GEMs Streptomyces acidiscabies 84 104, a genome-scale metabolic model of Streptomyces acidiscabies 84 104: 9 reactions and 14 genes.
The model file names no subsystems; reactions are grouped by the subsystem or pathway that their identifiers have in BiGG, VMH, KEGG or MetaCyc, so a group may be only a fragment of its pathway.

reaction | equation | compartment | EC | gene rule | PMID
Alanine racemase | L-Alanine <=> D-Alanine | cytosol | 5.1.1.1 | alr [WP_010351727_1] | -
L-alanine transaminase | 2-Oxoglutarate + L-Alanine <=> L-Glutamate + Pyruvate | cytosol | 2.6.1.2 | ACSCB5_RS10505 [WP_010350534_1] or ACSCB5_RS03730 [WP_010355011_1] or ACSCB5_RS03955 [WP_010355152_1] | -
Aspartate transaminase | 2-Oxoglutarate + L-Aspartate <=> L-Glutamate + Oxaloacetate | cytosol | 2.6.1.1 | ACSCB5_RS13270 [WP_010354296_1] or ACSCB5_RS03730 [WP_010355011_1] or ACSCB5_RS03235 [WP_010355116_1] or ACSCB5_RS03955 [WP_010355152_1] or ACSCB5_RS44605 [WP_010358781_1] or ACSCB5_RS42410 [WP_010359409_1] | -
E L-alanine-alpha-keto acid aminotransferase | L-Alanine + Oxaloacetate <=> L-Aspartate + Pyruvate | cytosol | 2.6.1.12 | ACSCB5_RS20940 [WP_010355556_1] | -
Asparagine synthase (glutamine-hydrolysing) | L-Aspartate + ATP + L-Glutamine + H2O => AMP + L-Asparagine + L-Glutamate + H+ + Diphosphate | cytosol | 6.3.5.4 | ACSCB5_RS32900 [WP_010352180_1] or asnB [WP_010356089_1] or asnB [WP_010360361_1] | -
L-asparaginase | L-Asparagine + H2O => L-Aspartate + Ammonium | cytosol | 3.5.1.38 | ACSCB5_RS44075 [WP_010360782_1] | -
L-aspartate oxidase | L-Aspartate + H2O + O2 => Hydrogen peroxide + Ammonium + Oxaloacetate | cytosol | 1.4.3.2 | WP_086013958.1 | -
L-aspartase | L-Aspartate => Fumarate + Ammonium | cytosol | 4.3.1.1 | aspA [WP_010352839_1] | -
L-asparaginase | L-Asparagine + H2O => L-Aspartate + Ammonium | periplasm | 3.5.1.38 | ACSCB5_RS44075 [WP_010360782_1] | -

Genes: alr, ACSCB5_RS10505, ACSCB5_RS03730, ACSCB5_RS03955, ACSCB5_RS44075, ACSCB5_RS32900, asnB, WP_086013958.1, aspA, ACSCB5_RS13270, ACSCB5_RS03235, ACSCB5_RS44605, ACSCB5_RS42410, ACSCB5_RS20940

Subsystem: Alanine and Aspartate Metabolism